Organism: Halorubrum xinjiangense. Proteins placed by automatic annotation (unreviewed entries).

Sub-pathway: (S)-dihydroorotate from bicarbonate
Step 1 of 3: carbamoyl-phosphate synthase (glutamine-hydrolyzing) (EC 6.3.5.5); glutaminase (EC 3.5.1.2). Genes: carA (SAMN04488067_102117, A0A1G7INY6)
  hydrogencarbonate + L-glutamine + 2 ATP + H2O = carbamoyl phosphate + L-glutamate + 2 ADP + phosphate + 2 H(+) [RHEA:18633]
  L-glutamine + H2O = L-glutamate + NH4(+) [RHEA:15889]
Step 1 of 3: carbamoyl-phosphate synthase (glutamine-hydrolyzing) (EC 6.3.5.5); carbamoyl-phosphate synthase (ammonia) (EC 6.3.4.16). Genes: carB (SAMN04488067_1052, A0A1G7LJE0)
  hydrogencarbonate + L-glutamine + 2 ATP + H2O = carbamoyl phosphate + L-glutamate + 2 ADP + phosphate + 2 H(+) [RHEA:18633]
  hydrogencarbonate + NH4(+) + 2 ATP = carbamoyl phosphate + 2 ADP + phosphate + 2 H(+) [RHEA:18029]
Step 2 of 3: aspartate carbamoyltransferase (EC 2.1.3.2). Genes: pyrB (SAMN04488067_11916, A0A1G7S786)
  carbamoyl phosphate + L-aspartate = N-carbamoyl-L-aspartate + phosphate + H(+) [RHEA:20013]
Step 3 of 3: dihydroorotase (EC 3.5.2.3). Genes: pyrC (SAMN04488067_104246, A0A1G7L7P8)
  (S)-dihydroorotate + H2O = N-carbamoyl-L-aspartate + H(+) [RHEA:24296]

Sub-pathway: orotate from (S)-dihydroorotate (quinone route)
Step 1 of 1: dihydroorotate dehydrogenase (quinone) (EC 1.3.5.2). Genes: pyrD (SAMN04488067_109146, A0A1G7PEV5)
  (S)-dihydroorotate + a quinone = orotate + a quinol [RHEA:30187]

Sub-pathway: UMP from orotate
Step 1 of 2: orotate phosphoribosyltransferase (EC 2.4.2.10). Genes: pyrE (SAMN04488067_101474, A0A1G7HQA1)
  orotidine 5'-phosphate + diphosphate = orotate + 5-phospho-alpha-D-ribose 1-diphosphate [RHEA:10380]
Step 2 of 2: orotidine-5'-phosphate decarboxylase (EC 4.1.1.23). Genes: pyrF (SAMN04488067_105164, A0A1G7LZP6)
  orotidine 5'-phosphate + H(+) = UMP + CO2 [RHEA:11596]

Pathway: UMP biosynthesis via de novo pathway (pyrimidine metabolism) in Halorubrum xinjiangense.
